Protein glycosylation in Sphingomonas oligophenolica

Class: Protein modification. Proteins placed by automatic annotation (unreviewed entries).

Other members. Genes: EAH84_06370 (A0A502CMW7)
